SNARE interactions in vesicular transport - Dictyostelium purpureum (cellular slime mold)
KEGG pathway dpp04130
Organism: Dictyostelium purpureum (cellular slime mold) (Eukaryotes > Protists > Amoebozoa > Dictyostelia)
Derived from the reference map by orthology, which does not show that the pathway is active here.
Class: Genetic Information Processing > Folding, sorting and degradation

## Interactions and regulation (reference wiring, genes placed by orthology)
DICPUDRAFT_41330 [VAMP4]/DICPUDRAFT_91513 [VAMP4] activates DICPUDRAFT_93226 [STX1B_2_3].
DICPUDRAFT_41330 [VAMP4]/DICPUDRAFT_91513 [VAMP4] activates the complex of DICPUDRAFT_149802 [STX16]/DICPUDRAFT_26866 [STX16] + DICPUDRAFT_154030 [VTI1]/DICPUDRAFT_156528 [VTI1].
DICPUDRAFT_151809 [YKT6]/DICPUDRAFT_51212 [YKT6] activates the complex of DICPUDRAFT_154030 [VTI1]/DICPUDRAFT_156528 [VTI1] + DICPUDRAFT_42819 [STX8].
DICPUDRAFT_13105 [BET1] activates the complex of DICPUDRAFT_146775 [SEC22] + DICPUDRAFT_147144 [GOSR2] + DICPUDRAFT_43015 [STX5].
DICPUDRAFT_146775 [SEC22] activates the complex of DICPUDRAFT_159023 [SEC20] + DICPUDRAFT_79512 [STX18].

## Genes
DICPUDRAFT_93226: hypothetical protein [K08486]
DICPUDRAFT_149802: hypothetical protein [K08489]
DICPUDRAFT_26866: hypothetical protein [K08489]
DICPUDRAFT_43015: hypothetical protein [K08490]
DICPUDRAFT_79512: hypothetical protein [K08492]
DICPUDRAFT_154030: v-SNARE family protein [K08493]
DICPUDRAFT_156528: hypothetical protein [K08493]
DICPUDRAFT_159234: hypothetical protein [K08495]
DICPUDRAFT_147144: hypothetical protein [K08496]
DICPUDRAFT_159023: hypothetical protein [K08497]
DICPUDRAFT_42819: hypothetical protein [K08501]
DICPUDRAFT_13105: hypothetical protein [K08504]
DICPUDRAFT_90552: hypothetical protein [K08506]
DICPUDRAFT_41330: hypothetical protein [K08513]
DICPUDRAFT_91513: hypothetical protein [K08513]
DICPUDRAFT_33651: vesicle-associated membrane protein 7 [K08515]
DICPUDRAFT_37568: hypothetical protein [K08515]
DICPUDRAFT_151809: hypothetical protein [K08516]
DICPUDRAFT_51212: hypothetical protein [K08516]
DICPUDRAFT_146775: hypothetical protein [K08517]
